Pathway: Carbon fixation in photosynthetic organisms - Psychrobacter raelei
KEGG pathway prae00710
Organism: Psychrobacter raelei (Prokaryotes > Bacteria > other Gammaproteobacteria > Psychrobacter)
Derived from the reference map by orthology, which does not show that the pathway is active here.
Only part of this genome's gene assignments is listed here.
Class: Metabolism > Energy metabolism

[CAM (Crassulacean acid metabolism), dark (module M00168, complete in this genome)]
Step 1: Phosphoenolpyruvate + CO2 => Oxaloacetate. Orthophosphate + Oxaloacetate <=> H2O + Phosphoenolpyruvate + CO2 (R00345, EC 4.1.1.31). Catalysed by phosphoenolpyruvate carboxylase: ppc (MN210_17830).
Step 2: Oxaloacetate => (S)-Malate. (S)-Malate + NAD+ <=> Oxaloacetate + NADH + H+ (R00342, EC 1.1.1.37). Catalysed by malate dehydrogenase: MN210_12915.

[Further reactions]
  3-Phospho-D-glyceroyl phosphate => D-Glyceraldehyde 3-phosphate. D-Glyceraldehyde 3-phosphate + Orthophosphate + NAD+ <=> 3-Phospho-D-glyceroyl phosphate + NADH + H+ (R01061, EC 1.2.1.12). Catalysed by glyceraldehyde 3-phosphate dehydrogenase (phosphorylating): MN210_10620.
  D-Glyceraldehyde 3-phosphate <=> Glycerone phosphate (R01015, EC 5.3.1.1). Catalysed by triosephosphate isomerase (TIM): tpiA (MN210_01015).
  D-Fructose 6-phosphate + D-Glyceraldehyde 3-phosphate <=> D-Erythrose 4-phosphate + D-Xylulose 5-phosphate (R01067, EC 2.2.1.1). Catalysed by transketolase: tkt (MN210_10130).
  Sedoheptulose 7-phosphate + D-Glyceraldehyde 3-phosphate <=> D-Ribose 5-phosphate + D-Xylulose 5-phosphate (R01641, EC 2.2.1.1). Catalysed by transketolase: tkt.
  D-Ribose 5-phosphate <=> D-Ribulose 5-phosphate (R01056, EC 5.3.1.6). Catalysed by ribose 5-phosphate isomerase A: rpiA (MN210_05390).
  D-Xylulose 5-phosphate => D-Ribulose 5-phosphate. D-Ribulose 5-phosphate <=> D-Xylulose 5-phosphate (R01529, EC 5.1.3.1). Catalysed by ribulose-phosphate 3-epimerase: rpe (MN210_04045).

[Modules complete in this genome]
  CAM (Crassulacean acid metabolism), dark (M00168)
